Organism: Ulvibacterium marinum. Proteins placed by automatic annotation (unreviewed entries).

Sub-pathway: pyridoxine 5'-phosphate from D-erythrose 4-phosphate
Step 3 of 5: phosphoserine transaminase (EC 2.6.1.52). Genes: serC (D7Z94_08415, A0A3B0CDI5)
  4-(phosphooxy)-L-threonine + 2-oxoglutarate = (R)-3-hydroxy-2-oxo-4-phosphooxybutanoate + L-glutamate [RHEA:16573]
  O-phospho-L-serine + 2-oxoglutarate = 3-phosphooxypyruvate + L-glutamate [RHEA:14329]
Step 5 of 5: pyridoxine 5'-phosphate synthase (EC 2.6.99.2). Genes: pdxJ (D7Z94_14885, A0A3B0C2F0)
  3-amino-2-oxopropyl phosphate + 1-deoxy-D-xylulose 5-phosphate = pyridoxine 5'-phosphate + phosphate + 2 H2O + H(+) [RHEA:15265]

Pathway: pyridoxine 5'-phosphate biosynthesis (cofactor biosynthesis) in Ulvibacterium marinum.
